Tyrosine, Tryptophan, and Phenylalanine Metabolism in Yangia pacifica DSM 26894
Subsystem of EMBL GEMs Yangia pacifica DSM 26894, a genome-scale metabolic model of Yangia pacifica DSM 26894. It holds 19 reactions and 28 genes.
The model file names no subsystems; reactions are grouped by the subsystem or pathway that their identifiers have in BiGG, VMH, KEGG or MetaCyc, so a group may be only a fragment of its pathway.

1. 3-deoxy-D-arabino-heptulosonate 7-phosphate synthetase (DDPA), EC 2.5.1.54
   D-Erythrose 4-phosphate + H2O + Phosphoenolpyruvate → 2-Dehydro-3-deoxy-D-arabino-heptonate 7-phosphate + Phosphate  (cytosol)
   Genes: WP_092421292.1

2. 3-dehydroquinate synthase (DHQS), EC 4.2.3.4
   2-Dehydro-3-deoxy-D-arabino-heptonate 7-phosphate → 3-Dehydroquinate + Phosphate  (cytosol)
   Genes: WP_092420699.1

3. 3-dehydroquinate dehydratase, irreversible (DHQTi), EC 4.2.1.10
   3-Dehydroquinate → 3-Dehydroshikimate + H2O  (cytosol)
   Genes: WP_092421394.1

4. Shikimate dehydrogenase (SHK3Dr), EC 1.1.1.282
   3-Dehydroshikimate + H+ + NADPH ⇌ NADP+ + Shikimate  (cytosol)
   Genes: WP_092420342.1 or WP_092425654.1

5. Shikimate kinase (SHKK), EC 2.7.1.71
   ATP + Shikimate → ADP + H+ + Shikimate 5-phosphate  (cytosol)
   Genes: WP_092420696.1

6. 3-phosphoshikimate 1-carboxyvinyltransferase (PSCVT), EC 2.5.1.19
   Phosphoenolpyruvate + Shikimate 5-phosphate ⇌ 5-O-(1-Carboxyvinyl)-3-phosphoshikimate + Phosphate  (cytosol)
   Genes: WP_092419284.1

7. Chorismate synthase (CHORS), EC 4.2.3.5
   5-O-(1-Carboxyvinyl)-3-phosphoshikimate → Chorismate + Phosphate  (cytosol)
   Genes: WP_092424850.1

8. Anthranilate synthase (ANS), EC 4.1.3.27
   Chorismate + L-Glutamine → Anthranilate + L-Glutamate + H+ + Pyruvate  (cytosol)
   Genes: WP_092431356.1 or (WP_092421148.1 and WP_092421229.1)

9. Anthranilate phosphoribosyltransferase (ANPRT), EC 2.4.2.18
   Anthranilate + 5-Phospho-alpha-D-ribose 1-diphosphate → Diphosphate + N-(5-Phospho-D-ribosyl)anthranilate  (cytosol)
   Genes: WP_092421144.1

10. Phosphoribosylanthranilate isomerase (irreversible) (PRAIi), EC 5.3.1.24
   N-(5-Phospho-D-ribosyl)anthranilate → 1-(2-Carboxyphenylamino)-1-deoxy-D-ribulose 5-phosphate  (cytosol)
   Genes: WP_092425079.1

11. Indole-3-glycerol-phosphate synthase (IGPS), EC 4.1.1.48
   1-(2-Carboxyphenylamino)-1-deoxy-D-ribulose 5-phosphate + H+ → C'-(3-Indolyl)-glycerol 3-phosphate + CO2 + H2O  (cytosol)
   Genes: WP_092421137.1

12. Tryptophan synthase (indoleglycerol phosphate) (TRPS1), EC 4.2.1.20
   C'-(3-Indolyl)-glycerol 3-phosphate + L-Serine → Glyceraldehyde 3-phosphate + H2O + L-Tryptophan  (cytosol)
   Genes: WP_092423992.1 and WP_092431082.1

13. Tryptophan synthase (indoleglycerol phosphate) (TRPS3), EC 4.2.1.20
   C'-(3-Indolyl)-glycerol 3-phosphate → Glyceraldehyde 3-phosphate + Indole  (cytosol)
   Genes: WP_092423992.1

14. Tryptophan synthase (indole) (TRPS2), EC 4.2.1.20
   Indole + L-Serine → H2O + L-Tryptophan  (cytosol)
   Genes: WP_092431082.1

15. Phenylalanine transaminase (PHETA1), EC 2.6.1.9
   2-Oxoglutarate + L-Phenylalanine ⇌ L-Glutamate + Phenylpyruvate  (cytosol)
   Genes: WP_092421230.1 or WP_092422526.1 or WP_092422737.1 or WP_092423848.1 or WP_092424923.1 or WP_092426058.1 or WP_092426745.1 or WP_092427582.1 or WP_092430208.1

16. Tyrosine transaminase (TYRTA), EC 2.6.1.1, 2.6.1.5, 2.6.1.57
   2-Oxoglutarate + L-Tyrosine ⇌ 3-(4-Hydroxyphenyl)pyruvate + L-Glutamate  (cytosol)
   Genes: WP_092421230.1 or WP_092422526.1 or WP_092422737.1 or WP_092423848.1 or WP_092426058.1 or WP_092426745.1 or WP_092427582.1 or WP_092430208.1

17. Chorismate mutase (CHORM), EC 5.4.99.5
   Chorismate → Prephenate  (cytosol)
   Genes: WP_092419389.1

18. Prephenate dehydrogenase (PPND), EC 1.3.1.12
   NAD+ + Prephenate → 3-(4-Hydroxyphenyl)pyruvate + CO2 + NADH  (cytosol)
   Genes: WP_092419284.1 or WP_092419389.1 or WP_092427580.1

19. Prephenate dehydratase (PPNDH), EC 4.2.1.91
   H+ + Prephenate → CO2 + H2O + Phenylpyruvate  (cytosol)
   Genes: WP_092425289.1